L-lysine biosynthesis via DAP pathway in Salicibibacter cibarius

Class: Amino-acid biosynthesis. Proteins placed by automatic annotation (unreviewed entries).

Sub-pathway: (S)-tetrahydrodipicolinate from L-aspartate
Step 1 of 4: aspartate kinase (EC 2.7.2.4). Genes: dapG (HUG15_12710, A0A7T6Z4R0), HUG15_15070 (A0A7T7CC91)
  L-aspartate + ATP = 4-phospho-L-aspartate + ADP [RHEA:23776]
Step 2 of 4: aspartate-semialdehyde dehydrogenase (EC 1.2.1.11). Genes: asd (HUG15_12715, A0A7T6Z412)
  L-aspartate 4-semialdehyde + phosphate + NADP(+) = 4-phospho-L-aspartate + NADPH + H(+) [RHEA:24284]
Step 3 of 4: 4-hydroxy-tetrahydrodipicolinate synthase (EC 4.3.3.7). Genes: dapA (HUG15_11270, A0A7T6Z329), dapA (HUG15_20525, A0A7T7CD89)
  L-aspartate 4-semialdehyde + pyruvate = (2S,4S)-4-hydroxy-2,3,4,5-tetrahydrodipicolinate + H2O + H(+) [RHEA:34171]
Step 4 of 4: 4-hydroxy-tetrahydrodipicolinate reductase (EC 1.17.1.8). Genes: dapB (HUG15_11030, A0A7T6Z377)
  (S)-2,3,4,5-tetrahydrodipicolinate + NADP(+) + H2O = (2S,4S)-4-hydroxy-2,3,4,5-tetrahydrodipicolinate + NADPH + H(+) [RHEA:35331]
  (S)-2,3,4,5-tetrahydrodipicolinate + NAD(+) + H2O = (2S,4S)-4-hydroxy-2,3,4,5-tetrahydrodipicolinate + NADH + H(+) [RHEA:35323]

Sub-pathway: LL-2,6-diaminopimelate from (S)-tetrahydrodipicolinate (acetylase route)
Step 1 of 3: tetrahydrodipicolinate N-acetyltransferase (EC 2.3.1.89). Genes: dapD (HUG15_15330, A0A7T6Z4Y2)
  (S)-2,3,4,5-tetrahydrodipicolinate + acetyl-CoA + H2O = L-2-acetamido-6-oxoheptanedioate + CoA [RHEA:13085]
Step 3 of 3: N-acetyldiaminopimelate deacetylase (EC 3.5.1.47). Genes: HUG15_15325 (A0A7T6Z5K4)
  N-acetyl-(2S,6S)-2,6-diaminopimelate + H2O = (2S,6S)-2,6-diaminopimelate + acetate [RHEA:20405]

Sub-pathway: LL-2,6-diaminopimelate from (S)-tetrahydrodipicolinate (succinylase route)
Step 3 of 3: succinyl-diaminopimelate desuccinylase (EC 3.5.1.18). Genes: HUG15_22025 (A0A7T6Z6W8)
  N-succinyl-(2S,6S)-2,6-diaminopimelate + H2O = (2S,6S)-2,6-diaminopimelate + succinate [RHEA:22608]

Sub-pathway: DL-2,6-diaminopimelate from LL-2,6-diaminopimelate
Step 1 of 1: diaminopimelate epimerase (EC 5.1.1.7). Genes: dapF (HUG15_19235, A0A7T6Z5T2)
  (2S,6S)-2,6-diaminopimelate = meso-2,6-diaminopimelate [RHEA:15393]

Sub-pathway: L-lysine from DL-2,6-diaminopimelate
Step 1 of 1: diaminopimelate decarboxylase (EC 4.1.1.20). Genes: lysA (HUG15_10605, A0A7T7CBI3)
  meso-2,6-diaminopimelate + H(+) = L-lysine + CO2 [RHEA:15101]
